Organism: Rhodovarius crocodyli. Proteins placed by automatic annotation (unreviewed entries).

Sub-pathway: UDP-N-acetyl-alpha-D-glucosamine from N-acetyl-alpha-D-glucosamine 1-phosphate
Step 1 of 1: UDP-N-acetylglucosamine diphosphorylase (EC 2.7.7.23); glucosamine-1-phosphate N-acetyltransferase (EC 2.3.1.157). Genes: glmU (EOD42_02325, A0A437MMU3)
  N-acetyl-alpha-D-glucosamine 1-phosphate + UTP + H(+) = UDP-N-acetyl-alpha-D-glucosamine + diphosphate [RHEA:13509]
  alpha-D-glucosamine 1-phosphate + acetyl-CoA = N-acetyl-alpha-D-glucosamine 1-phosphate + CoA + H(+) [RHEA:13725]

Pathway: UDP-N-acetyl-alpha-D-glucosamine biosynthesis (nucleotide-sugar biosynthesis) in Rhodovarius crocodyli.
